One subsystem of KBase model GCF_000204925.1, a genome-scale metabolic model of Metallosphaera cuprina Ar-4: 7 reactions and 5 genes.
The model file names no subsystems; reactions are grouped by the subsystem or pathway that their identifiers have in BiGG, VMH, KEGG or MetaCyc, so a group may be only a fragment of its pathway.

- H2O [cytosol] + ATP [cytosol] + Cbl [extracellular space] -> ADP [cytosol] + Phosphate [cytosol] + H+ [cytosol] + Cbl [cytosol]. Cob(1)alamin transport via ABC system (EC 3.6.3.33), encoded by MCUP_RS06030.
- H2O [cytosol] + ATP [cytosol] + L-Arabinose [extracellular space] -> ADP [cytosol] + Phosphate [cytosol] + H+ [cytosol] + L-Arabinose [cytosol]. L-arabinose transport via ABC system, encoded by MCUP_RS04785.
- H2O [cytosol] + ATP [cytosol] + Amylotriose [extracellular space] -> ADP [cytosol] + Phosphate [cytosol] + H+ [cytosol] + Amylotriose [cytosol]. ATP phosphohydrolase (disaccharide-importing) (EC 3.6.3.18), encoded by MCUP_RS04790 and MCUP_RS04795.
- H2O [cytosol] + ATP [cytosol] + Maltose [extracellular space] -> ADP [cytosol] + Phosphate [cytosol] + H+ [cytosol] + Maltose [cytosol]. Maltose-ABC transport (EC 3.6.3.18, 3.6.3.19, 3.A.1.1.-), encoded by MCUP_RS04785 or (MCUP_RS04790 and MCUP_RS04795).
- Mn2+ [extracellular space] + H+ [extracellular space] -> Mn2+ [cytosol] + H+ [cytosol]. manganese transport in via proton symport (EC 2.A.55.-.-), encoded by MCUP_RS07695.
- H2O [cytosol] + ATP [cytosol] + Maltohexaose [extracellular space] -> ADP [cytosol] + Phosphate [cytosol] + H+ [cytosol] + Maltohexaose [cytosol]. maltohexaose transport via ABC system, encoded by MCUP_RS04790 or MCUP_RS04795.
- H2O [cytosol] + ATP [cytosol] + D-Glucose [extracellular space] -> ADP [cytosol] + Phosphate [cytosol] + D-Glucose [cytosol] + H+ [cytosol]. D-Glucose-ABC transport (EC 7.5.2.-), encoded by MCUP_RS04785.

Genes: MCUP_RS06030, MCUP_RS04785, MCUP_RS04790, MCUP_RS04795, MCUP_RS07695

Subsystem: Transport, Inner Membrane